One subsystem of AGORA2 Klebsiella variicola KV321 ZB100000, a genome-scale metabolic model of Klebsiella variicola KV321 ZB100000, version 2.01: 7 reactions and 10 genes.
Reactions are grouped by the subsystem they have in other AGORA2 strains.

1. 8-amino-7-oxononanoate synthase, EC 2.3.1.47
   L-alanine + H+ + Pimeloyl-CoA <-> 8-Amino-7-oxononanoate + CO2 + CoA  (cytoplasm)
   Genes: A4A81_RS19460

2. adenosylmethionine-8-amino-7-oxononanoate transaminase, EC 2.6.1.62
   8-Amino-7-oxononanoate + S-Adenosyl-L-methionine <-> S-Adenosyl-4-methylthio-2-oxobutanoate + 7,8-Diaminononanoate  (cytoplasm)
   Genes: A4A81_RS19470

3. dethiobiotin synthase, EC 6.3.3.3
   ATP + CO2 + 7,8-Diaminononanoate -> ADP + Dethiobiotin + 3 H+ + phosphate  (cytoplasm)
   Genes: A4A81_RS03000 or A4A81_RS19450

4. Biotin synthase, EC 2.8.1.6
   S-Adenosyl-L-methionine + Dethiobiotin + Sulfur -> Biotin + 5-Deoxyadenosine + H+ + L-methionine  (cytoplasm)
   Genes: A4A81_RS19465

5. Biotin sulfoxide reductase, EC 1.-.-.-
   d-biotin d-sulfoxide + H+ + NADH -> Biotin + H2O + NAD+  (cytoplasm)
   Genes: A4A81_RS20260 or A4A81_RS13050

6. Biotin sulfoxide reductase, EC 1.-.-.-
   d-biotin d-sulfoxide + H+ + NADPH -> Biotin + H2O + NADP+  (cytoplasm)
   Genes: A4A81_RS20260 or A4A81_RS13050

7. biotin-carboxyl-carrier-protein:carbon-dioxide ligase (ADP-forming)
   Holocarboxylase (biotin covalent bound to Lys residue of apoC) + ATP + Bicarbonate -> ADP + Carboxybiotin-carboxyl-carrier protein + H+ + phosphate  (cytoplasm)
   Genes: A4A81_RS22155 and A4A81_RS22160 and unknown gene and A4A81_RS26470

Subsystem: Biotin metabolism